Organism: Eucalyptus grandis
Source: MapMan bin assignment (PLAZA 5.0)

Genes assigned to this bin (8):
Eucgr.L00788 Eucgr.L02991 LOC104428349 LOC104428853 LOC104428851 Eucgr.L00351 LOC104428852 LOC104443083

MapMan bin: Phytohormone action > salicylic acid > conjugation and degradation > salicylic acid 3-hydroxylase (DLO)
Identifier: 11.8.3.4
Parent bin: Phytohormone action > salicylic acid > conjugation and degradation
